MapMan bin: Carbohydrate metabolism > sucrose metabolism > degradation
Species: Eucalyptus grandis
Database: MapMan bin assignment (PLAZA 5.0)
Identifier: 3.1.4
Parent bin: Carbohydrate metabolism > sucrose metabolism
Child terms with annotated genes: Carbohydrate metabolism > sucrose metabolism > degradation > invertase activities (15); Carbohydrate metabolism > sucrose metabolism > degradation > sucrose synthase (15); Carbohydrate metabolism > sucrose metabolism > degradation > hexokinase (8); Carbohydrate metabolism > sucrose metabolism > degradation > fructose kinase (5)

Carbohydrate metabolism > sucrose metabolism > degradation > invertase activities (15):
LOC104453398 LOC104449505 LOC104449672 Eucgr.L03071 LOC104434099 LOC104437852 LOC104437851 LOC104421280 LOC104449974 LOC104441883 LOC104449979 LOC104448846 LOC104447604 LOC104454110 LOC104414686

Carbohydrate metabolism > sucrose metabolism > degradation > sucrose synthase (15):
- LOC104440059 (sucrose synthase)
- LOC104456736 (sucrose synthase 2)
- Eucgr.H03496
- Eucgr.F01010
- LOC104422202 (sucrose synthase 5)
- LOC104440060 (sucrose synthase)
- LOC104426782 (sucrose synthase 2)
- Eucgr.H03515
- Eucgr.K00816
- LOC104425866 (sucrose synthase 6)
- Eucgr.B01577
- LOC104437966 (sucrose synthase)
- LOC104440058 (sucrose synthase 4)
- LOC104436385 (sucrose synthase)
- LOC104437963 (sucrose synthase-like)

Carbohydrate metabolism > sucrose metabolism > degradation > hexokinase (8):
- Eucgr.C00569
- LOC104421490 (hexokinase-3)
- LOC104433860 (hexokinase-3)
- LOC104436225 (hexokinase-2)
- LOC104436555 (hexokinase-1)
- LOC104438216 (hexokinase-1)
- LOC104439047 (hexokinase-2)
- LOC104448837 (hexokinase-2, chloroplastic)

Carbohydrate metabolism > sucrose metabolism > degradation > fructose kinase (5):
Eucgr.A02848 Eucgr.A02851 LOC104424366 LOC104434467 LOC104449704
